Heme O biosynthesis in Flagellimonas maritima

Class: Porphyrin-containing compound metabolism. Proteins placed by automatic annotation (unreviewed entries).

Sub-pathway: heme O from protoheme
Step 1 of 1: heme o synthase (EC 2.5.1.141). Genes: cyoE (HME9304_02139, A0A2Z4LTS0)
  heme b + (2E,6E)-farnesyl diphosphate + H2O = Fe(II)-heme o + diphosphate [RHEA:28070]
